Fatty acid degradation - Campylobacter hominis
KEGG pathway cha00071
Organism: Campylobacter hominis (Prokaryotes > Bacteria > Campylobacterota > Campylobacter)
Derived from the reference map by orthology, which does not show that the pathway is active here.
Class: Metabolism > Lipid metabolism

Reactions:
  Acyl-carrier protein + Long-chain fatty acid <=> Long-chain acyl-[acyl-carrier protein]. ATP + Long-chain fatty acid + Acyl-carrier protein <=> AMP + Diphosphate + Long-chain acyl-[acyl-carrier protein] (R01406, EC 6.2.1.20). Catalysed by acyl-[acyl-carrier-protein]-phospholipid O-acyltransferase / long-chain-fatty-acid--[acyl-carrier-protein] ligase: CHAB381_1726.
  Aldehyde <=> Fatty acid. Aldehyde + NAD+ + H2O <=> Fatty acid + NADH + H+ (R00631, EC 1.2.1.3). Catalysed by aldehyde dehydrogenase (NAD+): CHAB381_1759.
